Tryptophan metabolism - Photobacterium damselae subsp. damselae
KEGG pathway pds00380
Organism: Photobacterium damselae subsp. damselae (Prokaryotes > Bacteria > other Gammaproteobacteria > Photobacterium)
Derived from the reference map by orthology, which does not show that the pathway is active here.
Class: Metabolism > Amino acid metabolism

Reactions:
* 3-Hydroxyanthranilate => Cinnavalininate. 2 3-Hydroxyanthranilate + 4 Oxygen <=> Cinnavalininate + 2 Superoxide + 2 Hydrogen peroxide + 2 H+ (R02670, EC 1.11.1.21). Catalysed by catalase-peroxidase: CAY62_07195.
* 2-Oxoadipate => Glutaryl-CoA. 2-Oxoadipate + CoA + NAD+ <=> Glutaryl-CoA + CO2 + NADH + H+ (R01933, EC 1.2.1.-). Catalysed by dihydrolipoyl dehydrogenase: CAY62_12195, CAY62_13200; 2-oxoglutarate dehydrogenase E2 component (dihydrolipoamide succinyltransferase): CAY62_04155.
* Crotonoyl-CoA => (S)-3-Hydroxybutanoyl-CoA. (S)-3-Hydroxybutanoyl-CoA <=> Crotonoyl-CoA + H2O (R03026, EC 4.2.1.17). Catalysed by 3-hydroxyacyl-CoA dehydrogenase / enoyl-CoA hydratase / 3-hydroxybutyryl-CoA epimerase: CAY62_03745; 3-hydroxyacyl-CoA dehydrogenase / enoyl-CoA hydratase / 3-hydroxybutyryl-CoA epimerase / enoyl-CoA isomerase: CAY62_14080.
* (S)-3-Hydroxybutanoyl-CoA => Acetoacetyl-CoA. (S)-3-Hydroxybutanoyl-CoA + NAD+ <=> Acetoacetyl-CoA + NADH + H+ (R01975, EC 1.1.1.35). Catalysed by 3-hydroxyacyl-CoA dehydrogenase / enoyl-CoA hydratase / 3-hydroxybutyryl-CoA epimerase: CAY62_03745; 3-hydroxyacyl-CoA dehydrogenase / enoyl-CoA hydratase / 3-hydroxybutyryl-CoA epimerase / enoyl-CoA isomerase: CAY62_14080.
* Acetoacetyl-CoA => Acetyl-CoA. 2 Acetyl-CoA <=> CoA + Acetoacetyl-CoA (R00238, EC 2.3.1.9). Catalysed by acetyl-CoA C-acetyltransferase: CAY62_04600.
